Regulon: Peinf101Scf03747g00012 targets (part 2 of 2)
Species: Petunia inflata
Database: PlantRegMap
Method: promoter scan with the factor's binding motif, no further support

Genes with the motif in their promoter, continued:
Peinf101Scf00887g01033, Peinf101Scf00887g05032, Peinf101Scf00888g01018, Peinf101Scf00889g01047, Peinf101Scf00889g03035, Peinf101Scf00889g05003, Peinf101Scf00889g07002, Peinf101Scf00889g07036, Peinf101Scf00889g07042, Peinf101Scf00889g08033, Peinf101Scf00889g09020, Peinf101Scf00889g10037, Peinf101Scf00889g13044, Peinf101Scf00889g15030, Peinf101Scf00889g15036, Peinf101Scf00889g19022, Peinf101Scf00896g03004, Peinf101Scf00901g02003, Peinf101Scf00911g00004, Peinf101Scf00914g04043, Peinf101Scf00914g06029, Peinf101Scf00918g05023, Peinf101Scf00921g02004, Peinf101Scf00923g06028, Peinf101Scf00925t06001,
Peinf101Scf00926g06004, Peinf101Scf00928g06038, Peinf101Scf00928g07007, Peinf101Scf00928g10014, Peinf101Scf00930g00020, Peinf101Scf00930g07013, Peinf101Scf00930g11010, Peinf101Scf00930g14010, Peinf101Scf00930t00001, Peinf101Scf00931g03025, Peinf101Scf00931g05009, Peinf101Scf00957g01004, Peinf101Scf00957g02035, Peinf101Scf00959g00016, Peinf101Scf00959g03011, Peinf101Scf00959g04030, Peinf101Scf00961g01002, Peinf101Scf00961g06017, Peinf101Scf00961g09025, Peinf101Scf00962g03028, Peinf101Scf00962g04034, Peinf101Scf00962g05016, Peinf101Scf00962g09004, Peinf101Scf00962g10025, Peinf101Scf00962g10038,
Peinf101Scf00962g11018, Peinf101Scf00962g15024, Peinf101Scf00962g16028, Peinf101Scf00962g18012, Peinf101Scf00962g21024, Peinf101Scf00962g21031, Peinf101Scf00962g22040, Peinf101Scf00962t09001, Peinf101Scf00962t10001, Peinf101Scf00967g08014, Peinf101Scf00969g02010, Peinf101Scf00969g03022, Peinf101Scf00969g05018, Peinf101Scf00969g06020, Peinf101Scf00969g06023, Peinf101Scf00971g00009, Peinf101Scf00973g02006, Peinf101Scf00973t06001, Peinf101Scf00974g02015, Peinf101Scf00974g03014, Peinf101Scf00974g09007, Peinf101Scf00978g02013, Peinf101Scf00982g02009, Peinf101Scf00982g06019, Peinf101Scf00984g05006,
Peinf101Scf00985g08017, Peinf101Scf00992t00001, Peinf101Scf00994g05022, Peinf101Scf00995g01001, Peinf101Scf01007g02016, Peinf101Scf01008g03022, Peinf101Scf01022g08006, Peinf101Scf01026g01009, Peinf101Scf01030g01006, Peinf101Scf01030g06013, Peinf101Scf01030t05001, Peinf101Scf01030t05002, Peinf101Scf01033g00010, Peinf101Scf01035g02031, Peinf101Scf01040g00001, Peinf101Scf01043g05003, Peinf101Scf01046t04001, Peinf101Scf01047g02017, Peinf101Scf01047g03025, Peinf101Scf01047g03026, Peinf101Scf01047g05012, Peinf101Scf01048g01010, Peinf101Scf01055g02004, Peinf101Scf01061g04010, Peinf101Scf01063g02004,
Peinf101Scf01063g05016, Peinf101Scf01063g08004, Peinf101Scf01077g03010, Peinf101Scf01077g05002, Peinf101Scf01077g08006, Peinf101Scf01077t15001, Peinf101Scf01093g11016, Peinf101Scf01093g12017, Peinf101Scf01097g08023, Peinf101Scf01099g00008, Peinf101Scf01099g03010, Peinf101Scf01104g00002, Peinf101Scf01109g02012, Peinf101Scf01110g04016, Peinf101Scf01113g00004, Peinf101Scf01117g02012, Peinf101Scf01117t04001, Peinf101Scf01118g13018, Peinf101Scf01119g06001, Peinf101Scf01123g14008, Peinf101Scf01130g00040, Peinf101Scf01139g02003, Peinf101Scf01142g01025, Peinf101Scf01142g02025, Peinf101Scf01142g06025,
Peinf101Scf01142g07029, Peinf101Scf01142g08057, Peinf101Scf01142g10078, Peinf101Scf01154g03024, Peinf101Scf01154g04014, Peinf101Scf01164g03025, Peinf101Scf01168g02017, Peinf101Scf01168g03024, Peinf101Scf01171g02003, Peinf101Scf01171g02034, Peinf101Scf01171g02035, Peinf101Scf01171g02040, Peinf101Scf01175g03035, Peinf101Scf01175g07020, Peinf101Scf01175g08057, Peinf101Scf01175g08058, Peinf101Scf01178g01011, Peinf101Scf01178g04021, Peinf101Scf01178g05006, Peinf101Scf01179g01009, Peinf101Scf01180g08017, Peinf101Scf01180g08025, Peinf101Scf01182g00009, Peinf101Scf01186g02013, Peinf101Scf01186g02018,
Peinf101Scf01186g02021, Peinf101Scf01186g02026, Peinf101Scf01190g02028, Peinf101Scf01192g01028, Peinf101Scf01192g03050, Peinf101Scf01192g05051, Peinf101Scf01192g08034, Peinf101Scf01192g08043, Peinf101Scf01198g00019, Peinf101Scf01199g03007, Peinf101Scf01203g05015, Peinf101Scf01206g00017, Peinf101Scf01208g07023, Peinf101Scf01208g08018, Peinf101Scf01208g08022, Peinf101Scf01214g04055, Peinf101Scf01218g09017, Peinf101Scf01218g13013, Peinf101Scf01218g14013, Peinf101Scf01219g00011, Peinf101Scf01221g00015, Peinf101Scf01222g01013, Peinf101Scf01226g00006, Peinf101Scf01234g02016, Peinf101Scf01234g09045,
Peinf101Scf01251g04005, Peinf101Scf01254g07011, Peinf101Scf01254g09014, Peinf101Scf01254t07001, Peinf101Scf01262g08009, Peinf101Scf01265g01019, Peinf101Scf01270g02019, Peinf101Scf01271g04030, Peinf101Scf01271g06030, Peinf101Scf01271g06034, Peinf101Scf01271g07038, Peinf101Scf01271g08028, Peinf101Scf01271g08030, Peinf101Scf01275g01003, Peinf101Scf01278g08036, Peinf101Scf01278g09076, Peinf101Scf01279g02013, Peinf101Scf01289t00001, Peinf101Scf01291g01007, Peinf101Scf01294g04023, Peinf101Scf01294g07017, Peinf101Scf01300g00003, Peinf101Scf01302g02005, Peinf101Scf01306g00002, Peinf101Scf01315g00016,
Peinf101Scf01317g00021, Peinf101Scf01317g07023, Peinf101Scf01317g12066, Peinf101Scf01322g00004, Peinf101Scf01327g00001, Peinf101Scf01329g00012, Peinf101Scf01329g00021, Peinf101Scf01329g12001, Peinf101Scf01336g01009, Peinf101Scf01348g01007, Peinf101Scf01348g01024, Peinf101Scf01349g01002, Peinf101Scf01349g01026, Peinf101Scf01349g10031, Peinf101Scf01357g00007, Peinf101Scf01357g01023, Peinf101Scf01358g00004, Peinf101Scf01359g00007, Peinf101Scf01368g05017, Peinf101Scf01368g05019, Peinf101Scf01371g00001, Peinf101Scf01371g00016, Peinf101Scf01380g03014, Peinf101Scf01380g05040, Peinf101Scf01380g06007,
Peinf101Scf01393g02013, Peinf101Scf01401g00013, Peinf101Scf01401g01043, Peinf101Scf01402g01031, Peinf101Scf01409t00001, Peinf101Scf01427g01022, Peinf101Scf01429g00009, Peinf101Scf01436g00020, Peinf101Scf01436g01032, Peinf101Scf01436g01035, Peinf101Scf01436g12031, Peinf101Scf01436g12039, Peinf101Scf01440g00005, Peinf101Scf01449g00007, Peinf101Scf01452g01020, Peinf101Scf01452g13033, Peinf101Scf01452g14036, Peinf101Scf01464g00028, Peinf101Scf01466g00004, Peinf101Scf01468g01019, Peinf101Scf01468g03039, Peinf101Scf01468g04009, Peinf101Scf01468g04060, Peinf101Scf01470g05005, Peinf101Scf01479g01016,
Peinf101Scf01480g11020, Peinf101Scf01481g00001, Peinf101Scf01482g00025, Peinf101Scf01482g02029, Peinf101Scf01482g12021, Peinf101Scf01482g15039, Peinf101Scf01503g01016, Peinf101Scf01508t01001, Peinf101Scf01510g02007, Peinf101Scf01510g02027, Peinf101Scf01516g01002, Peinf101Scf01529g03006, Peinf101Scf01533g01006, Peinf101Scf01533g02009, Peinf101Scf01533g02040, Peinf101Scf01533g03002, Peinf101Scf01533g03044, Peinf101Scf01533g03054, Peinf101Scf01533g04027, Peinf101Scf01533g04040, Peinf101Scf01533g05013, Peinf101Scf01533g05067, Peinf101Scf01533g05075, Peinf101Scf01537g01028, Peinf101Scf01538g01016,
Peinf101Scf01543g00033, Peinf101Scf01550g01007, Peinf101Scf01553g02020, Peinf101Scf01556g00021, Peinf101Scf01556g03037, Peinf101Scf01556g05035, Peinf101Scf01556g09027, Peinf101Scf01556g09043, Peinf101Scf01556t01001, Peinf101Scf01556t03001, Peinf101Scf01567g02010, Peinf101Scf01595g08006, Peinf101Scf01595g09009, Peinf101Scf01596g00016, Peinf101Scf01602g04023, Peinf101Scf01609g00005, Peinf101Scf01611g02010, Peinf101Scf01619g01016, Peinf101Scf01629g00001, Peinf101Scf01631g00021, Peinf101Scf01631g01038, Peinf101Scf01632g00029, Peinf101Scf01632g01018, Peinf101Scf01632g02016, Peinf101Scf01632g05020,
Peinf101Scf01633g00022, Peinf101Scf01633g01027, Peinf101Scf01633g02005, Peinf101Scf01633g03009, Peinf101Scf01633g06008, Peinf101Scf01633g06030, Peinf101Scf01633g11008, Peinf101Scf01642g02015, Peinf101Scf01645g01035, Peinf101Scf01645g01044, Peinf101Scf01659g01006, Peinf101Scf01671g00002, Peinf101Scf01671g01014, Peinf101Scf01676g02009, Peinf101Scf01687g00025, Peinf101Scf01697g00006, Peinf101Scf01707g00007, Peinf101Scf01709g01015, Peinf101Scf01724g05016, Peinf101Scf01730g00040, Peinf101Scf01733g00012, Peinf101Scf01734g00024, Peinf101Scf01734g03013, Peinf101Scf01734g04039, Peinf101Scf01734g05019,
Peinf101Scf01734g06049, Peinf101Scf01738g04004, Peinf101Scf01740g00004, Peinf101Scf01741g06009, Peinf101Scf01743g01010, Peinf101Scf01748g00003, Peinf101Scf01748g00023, Peinf101Scf01767g01041, Peinf101Scf01767g01047, Peinf101Scf01775g02040, Peinf101Scf01775g09029, Peinf101Scf01786g06023, Peinf101Scf01793g00007, Peinf101Scf01794g05031, Peinf101Scf01794g14005, Peinf101Scf01794g14006, Peinf101Scf01794g16025, Peinf101Scf01798g00004, Peinf101Scf01810g01006, Peinf101Scf01810g03015, Peinf101Scf01822g01028, Peinf101Scf01822g03016, Peinf101Scf01833g01034, Peinf101Scf01836g03019, Peinf101Scf01840g00003,
Peinf101Scf01844g00025, Peinf101Scf01844g04020, Peinf101Scf01844g07018, Peinf101Scf01844g07019, Peinf101Scf01844g09014, Peinf101Scf01848g00034, Peinf101Scf01853g02021, Peinf101Scf01853g03037, Peinf101Scf01857g02018, Peinf101Scf01858t02001, Peinf101Scf01858t02002, Peinf101Scf01861g00011, Peinf101Scf01862g04057, Peinf101Scf01889g01050, Peinf101Scf01889g06034, Peinf101Scf01889g08039, Peinf101Scf01889g13044, Peinf101Scf01889g14050, Peinf101Scf01889g16007, Peinf101Scf01889g16046, Peinf101Scf01889t09001, Peinf101Scf01893g00024, Peinf101Scf01918g00015, Peinf101Scf01932g03018, Peinf101Scf01933g02017,
Peinf101Scf01933g05009, Peinf101Scf01938g01006, Peinf101Scf01940g00004, Peinf101Scf01940g00007, Peinf101Scf01964g01030, Peinf101Scf01969g00029, Peinf101Scf01969g02032, Peinf101Scf01969g06030, Peinf101Scf01981g00028, Peinf101Scf01985g00004, Peinf101Scf01985g02017, Peinf101Scf01997g00003, Peinf101Scf01997g03024, Peinf101Scf02008g00037, Peinf101Scf02008g02027, Peinf101Scf02018g00018, Peinf101Scf02030g00009, Peinf101Scf02030g03015, Peinf101Scf02040g00020, Peinf101Scf02042g00023, Peinf101Scf02073g00021, Peinf101Scf02075g00009, Peinf101Scf02082g00027, Peinf101Scf02092g00020, Peinf101Scf02093g03009,
Peinf101Scf02095g01005, Peinf101Scf02102g00011, Peinf101Scf02107g02073, Peinf101Scf02131g00001, Peinf101Scf02137g00049, Peinf101Scf02140g00012, Peinf101Scf02160g00007, Peinf101Scf02160g02013, Peinf101Scf02160g03025, Peinf101Scf02160g03028, Peinf101Scf02160g05047, Peinf101Scf02166g00020, Peinf101Scf02201g00004, Peinf101Scf02206g00008, Peinf101Scf02206g00012, Peinf101Scf02206g01009, Peinf101Scf02206g05019, Peinf101Scf02206g06008, Peinf101Scf02206g06021, Peinf101Scf02218g00004, Peinf101Scf02235g06008, Peinf101Scf02235g08019, Peinf101Scf02242g01030, Peinf101Scf02272g00003, Peinf101Scf02279g02027,
Peinf101Scf02279g04048, Peinf101Scf02288g02005, Peinf101Scf02288g04004, Peinf101Scf02292g01014, Peinf101Scf02292g02003, Peinf101Scf02292g05001, Peinf101Scf02312g01055, Peinf101Scf02312g03017, Peinf101Scf02312g04072, Peinf101Scf02312t02001, Peinf101Scf02318g02059, Peinf101Scf02318g03047, Peinf101Scf02318g05027, Peinf101Scf02318g06028, Peinf101Scf02318g07036, Peinf101Scf02318g10048, Peinf101Scf02318g11062, Peinf101Scf02318g11080, Peinf101Scf02321g00005, Peinf101Scf02326t03001, Peinf101Scf02332g00020, Peinf101Scf02332g00026, Peinf101Scf02332g02001, Peinf101Scf02332g04026, Peinf101Scf02339g00023,
Peinf101Scf02339g03009, Peinf101Scf02339g09012, Peinf101Scf02361g00023, Peinf101Scf02365t00002, Peinf101Scf02382g00009, Peinf101Scf02382g00013, Peinf101Scf02382g03048, Peinf101Scf02382g03057, Peinf101Scf02382g04040, Peinf101Scf02382g05043, Peinf101Scf02382g06022, Peinf101Scf02382g08043, Peinf101Scf02382g08047, Peinf101Scf02382g09019, Peinf101Scf02382g09072, Peinf101Scf02382g09084, Peinf101Scf02382t01001, Peinf101Scf02389g00012, Peinf101Scf02409g00028, Peinf101Scf02451g00016, Peinf101Scf02457g00020, Peinf101Scf02476g00021, Peinf101Scf02502g04036, Peinf101Scf02502g04050, Peinf101Scf02534g03016,
Peinf101Scf02573g01019, Peinf101Scf02573g02027, Peinf101Scf02573g03015, Peinf101Scf02578g01005, Peinf101Scf02582g00020, Peinf101Scf02587g00027, Peinf101Scf02596g00011, Peinf101Scf02602t01001, Peinf101Scf02613g01007, Peinf101Scf02616g00012, Peinf101Scf02621g00015, Peinf101Scf02633g04014, Peinf101Scf02652g00014, Peinf101Scf02654g00018, Peinf101Scf02656g00002, Peinf101Scf02664g00034, Peinf101Scf02665g01009, Peinf101Scf02685g00017, Peinf101Scf02687g00010, Peinf101Scf02695g00022, Peinf101Scf02695g01026, Peinf101Scf02695g02052, Peinf101Scf02698g01013, Peinf101Scf02710g00021, Peinf101Scf02714g01035,
Peinf101Scf02714g01039, Peinf101Scf02715g00023, Peinf101Scf02757g00030, Peinf101Scf02757g01027, Peinf101Scf02757g03065, Peinf101Scf02809g00016, Peinf101Scf02819g00007, Peinf101Scf02872g01028, Peinf101Scf02872g01032, Peinf101Scf02872g01034, Peinf101Scf02876g00011, Peinf101Scf02876g00023, Peinf101Scf02877g01006, Peinf101Scf02877g01039, Peinf101Scf02877g01053, Peinf101Scf02933g00005, Peinf101Scf02945g00001, Peinf101Scf02974g01024, Peinf101Scf02979g00005, Peinf101Scf03005g07037, Peinf101Scf03018g00022, Peinf101Scf03025g00022, Peinf101Scf03029g01015, Peinf101Scf03029g01025, Peinf101Scf03039g01016,
Peinf101Scf03039g06038, Peinf101Scf03042g00005, Peinf101Scf03050g00016, Peinf101Scf03058g00016, Peinf101Scf03171g01033, Peinf101Scf03171g04044, Peinf101Scf03182g00021, Peinf101Scf03187g02032, Peinf101Scf03187t02001, Peinf101Scf03235g00001, Peinf101Scf03245g00016, Peinf101Scf03275t01002, Peinf101Scf03299g00005, Peinf101Scf03303g00008, Peinf101Scf03307g00032, Peinf101Scf03315g00002, Peinf101Scf03315g01010, Peinf101Scf03322g00010, Peinf101Scf03338g00007, Peinf101Scf03350g00007, Peinf101Scf03408g00003, Peinf101Scf03443g01038, Peinf101Scf03452g00018, Peinf101Scf03452g00020, Peinf101Scf03455g00013,
Peinf101Scf03519g00014, Peinf101Scf03526g02031, Peinf101Scf03535g00016, Peinf101Scf03570g00006, Peinf101Scf03618g00005, Peinf101Scf03631g00007, Peinf101Scf03643g00027, Peinf101Scf03656g00026, Peinf101Scf03679g00023, Peinf101Scf03679g01004, Peinf101Scf03690g00002, Peinf101Scf03731g00034, Peinf101Scf03734g00005, Peinf101Scf03742g00007, Peinf101Scf03744g00037, Peinf101Scf03744g00039, Peinf101Scf03747g01038, Peinf101Scf03752g00007, Peinf101Scf03760g00015, Peinf101Scf03781g00006, Peinf101Scf03815g00050, Peinf101Scf03844g00005, Peinf101Scf03891g00004, Peinf101Scf03933g00006, Peinf101Scf03993g00022,
Peinf101Scf03994g01006, Peinf101Scf04011g00020, Peinf101Scf04011g00022, Peinf101Scf04017g01051, Peinf101Scf04017t00001, Peinf101Scf04021g00013, Peinf101Scf04021t00001, Peinf101Scf04042g00019, Peinf101Scf04055g00018, Peinf101Scf04104g00004, Peinf101Scf04139g00003, Peinf101Scf04155g01009, Peinf101Scf04155g01010, Peinf101Scf04174g00012, Peinf101Scf04195g00001, Peinf101Scf04251g00005, Peinf101Scf04269g00014, Peinf101Scf04304g00015, Peinf101Scf04304g00026, Peinf101Scf04380g00012, Peinf101Scf04380g00034, Peinf101Scf04394g00020, Peinf101Scf04403g03069, Peinf101Scf04491g00003, Peinf101Scf04497g00007,
Peinf101Scf04561g00048, Peinf101Scf04736t01001, Peinf101Scf04825g00004, Peinf101Scf04901g00005, Peinf101Scf04923g00002, Peinf101Scf04936g00010, Peinf101Scf04944g00010, Peinf101Scf04950g00003, Peinf101Scf05015g00021, Peinf101Scf05015g00028, Peinf101Scf05066g00007, Peinf101Scf05095g02026, Peinf101Scf05096g00020, Peinf101Scf05146g00020, Peinf101Scf05168g00074, Peinf101Scf05179g00019, Peinf101Scf05181t00001, Peinf101Scf05184g00012, Peinf101Scf05251g00062, Peinf101Scf05251t00001, Peinf101Scf05277g00002, Peinf101Scf05457g00010, Peinf101Scf05543g00007, Peinf101Scf05577g00067, Peinf101Scf05608g00002,
Peinf101Scf05638g00009, Peinf101Scf05641g00011, Peinf101Scf05741g00003, Peinf101Scf05866g00013, Peinf101Scf06079g00018, Peinf101Scf06232g00012, Peinf101Scf06311t00001, Peinf101Scf06431t00001, Peinf101Scf06506g00039, Peinf101Scf06506t00001, Peinf101Scf06521g00009, Peinf101Scf06541g00001, Peinf101Scf06610g00035, Peinf101Scf06747g00018, Peinf101Scf06814g01030, Peinf101Scf07153g00011, Peinf101Scf07196g00017, Peinf101Scf07230g00002, Peinf101Scf07386g00014, Peinf101Scf07613g00003, Peinf101Scf07614g00002, Peinf101Scf07791g00006, Peinf101Scf07842g00007, Peinf101Scf07918g00006, Peinf101Scf08990t00001,
Peinf101Scf09040g00001, Peinf101Scf09549g00003, Peinf101Scf09745t00001, Peinf101Scf09845g00006, Peinf101Scf10035g00003, Peinf101Scf10354g00011, Peinf101Scf10366g00004, Peinf101Scf10366g00013, Peinf101Scf10568g00010, Peinf101Scf11271g00005, Peinf101Scf11273g00024, Peinf101Scf11322g00020, Peinf101Scf11796g00001, Peinf101Scf12361g00001, Peinf101Scf12460t00001, Peinf101Scf12591g00003, Peinf101Scf15340g00005, Peinf101Scf16850g00004, Peinf101Scf16998g00001, Peinf101Scf17828t00001, Peinf101Scf19789g00001, Peinf101Scf20611g00003, Peinf101Scf20713t00001
